1851514.13 (emmamglass/ProbioticsAndWomensHealth): Glucosinolate biosynthesis
Organism: Scandinavium goeteborgense
7 reactions and 3 genes.
The model file names no subsystems; reactions are grouped by the subsystem or pathway that their identifiers have in BiGG, VMH, KEGG or MetaCyc, so a group may be only a fragment of its pathway.
Gene identifiers with a prefix, such as sgoe:A8O29_012180, appear to be sequence matches in KEGG and can belong to other species.

- L-Methionine + 2-Oxo acid <=> 4-methylthio 2-oxobutyrate + L-Amino acid in the cytosol. L-methionine:2-oxo-acid aminotransferase (EC 2.6.1.-, 2.6.1.88), encoded by sgoe:A8O29_012180 or sgoe:A8O29_016505.
- 2-(2'-Methylthio)ethylmalate <=> 3-(2'-Methylthio)ethylmalate in the cytosol. 2-(2'-methylthio)ethylmalate hydroxymutase (EC 5.4.4.-), encoded by sgoe:A8O29_019235.
- 2-(7'-Methylthio)heptylmalate <=> 3-(7'-Methylthio)heptylmalate in the cytosol. 2-(3'-methylthio)heptylmalate hydroxymutase (EC 5.4.4.-), encoded by sgoe:A8O29_019235.
- 2-(4'-Methylthio)butylmalate <=> 3-(4'-Methylthio)butylmalate in the cytosol. 2-(3'-methylthio)butylmalate hydroxymutase (EC 5.4.4.-), encoded by sgoe:A8O29_019235.
- 2-(5'-Methylthio)pentylmalate <=> 3-(5'-Methylthio)pentylmalate in the cytosol. 2-(3'-methylthio)pentylmalate hydroxymutase (EC 5.4.4.-), encoded by sgoe:A8O29_019235.
- 2-(6'-Methylthio)hexylmalate <=> 3-(6'-Methylthio)hexylmalate in the cytosol. 2-(3'-methylthio)hexylmalate hydroxymutase (EC 5.4.4.-), encoded by sgoe:A8O29_019235.
- 2-(3'-Methylthio)propylmalate <=> 3-(3'-Methylthio)propylmalate in the cytosol. 2-(3'-methylthio)propylmalate hydroxymutase (EC 5.4.4.-), encoded by sgoe:A8O29_019235.